Coenzyme A biosynthesis in Moraxella lacunata

Class: Cofactor biosynthesis. Proteins placed by automatic annotation (unreviewed entries).

Sub-pathway: CoA from (R)-pantothenate
Step 1 of 5: pantothenate kinase (EC 2.7.1.33). Genes: coaX (NCTC7911_00052, A0A1V4GQK4)
  (R)-pantothenate + ATP = (R)-4'-phosphopantothenate + ADP + H(+) [RHEA:16373]
Step 3 of 5: phosphopantothenoylcysteine decarboxylase (EC 4.1.1.36); phosphopantothenate--cysteine ligase (CTP) (EC 6.3.2.5). Genes: coaBC (NCTC7911_02866, A0A1V4H2D8)
  N-[(R)-4-phosphopantothenoyl]-L-cysteine + H(+) = (R)-4'-phosphopantetheine + CO2 [RHEA:16793]
  (R)-4'-phosphopantothenate + L-cysteine + CTP = N-[(R)-4-phosphopantothenoyl]-L-cysteine + CMP + diphosphate + H(+) [RHEA:19397]
Step 4 of 5: pantetheine-phosphate adenylyltransferase (EC 2.7.7.3). Genes: coaD (NCTC7911_01933, A0A1B8PW42)
  (R)-4'-phosphopantetheine + ATP + H(+) = 3'-dephospho-CoA + diphosphate [RHEA:19801]
Step 5 of 5: dephospho-CoA kinase (EC 2.7.1.24). Genes: coaE (NCTC7911_02822, A0A378QPX2)
  3'-dephospho-CoA + ATP = ADP + CoA + H(+) [RHEA:18245]
